(R)-pantothenate biosynthesis in Staphylococcus argensis

Class: Cofactor biosynthesis. Proteins placed by automatic annotation (unreviewed entries).

Sub-pathway: (R)-pantoate from 3-methyl-2-oxobutanoate
Step 1 of 2: 3-methyl-2-oxobutanoate hydroxymethyltransferase (EC 2.1.2.11). Genes: panB (CD039_09660, A0A2K4FAH5)
  (6R)-5,10-methylene-5,6,7,8-tetrahydrofolate + 3-methyl-2-oxobutanoate + H2O = 2-dehydropantoate + (6S)-5,6,7,8-tetrahydrofolate [RHEA:11824]
Step 2 of 2: 2-dehydropantoate 2-reductase (EC 1.1.1.169). Genes: CD039_09260 (A0A2K4FA92), CD039_09655 (A0A2K4FAP5)
  (R)-pantoate + NADP(+) = 2-dehydropantoate + NADPH + H(+) [RHEA:16233]

Sub-pathway: beta-alanine from L-aspartate
Step 1 of 1: aspartate 1-decarboxylase (EC 4.1.1.11). Genes: panD (CD039_11175, A0A2K4FB88)
  L-aspartate + H(+) = beta-alanine + CO2 [RHEA:19497]

Sub-pathway: (R)-pantothenate from (R)-pantoate and beta-alanine
Step 1 of 1: pantoate--beta-alanine ligase (AMP-forming) (EC 6.3.2.1). Genes: panC (CD039_09665, A0A2K4FBM2)
  (R)-pantoate + beta-alanine + ATP = (R)-pantothenate + AMP + diphosphate + H(+) [RHEA:10912]
